One subsystem of 1867263.3 (emmamglass/ProbioticsAndWomensHealth), a genome-scale metabolic model of Elizabethkingia occulta: 6 reactions and 7 genes.
The model file names no subsystems; reactions are grouped by the subsystem or pathway that their identifiers have in BiGG, VMH, KEGG or MetaCyc, so a group may be only a fragment of its pathway.
Gene identifiers with a prefix, such as bmq:BMQ_3717, appear to be sequence matches in KEGG and can belong to other species.

1. S-Adenosyl-L-Methionine:Malonyl-Coa O-Methyltransferase, EC 2.1.1.197
   S-Adenosyl-L-methionine + Malonyl-CoA <=> Malonyl-CoA methyl ester + S-Adenosyl-homocysteine  (cytosol)
   Genes: bmq:BMQ_3717 or halk:CUU95_03025

2. Biotin:CoA ligase (AMP-forming), EC 6.2.1.11, 6.3.4.10, 6.3.4.11
   BIOT + ATP => Biotinyl-5-AMP + PPi  (cytosol)
   Genes: eao:BD94_0176

3. Biotinyl-5'-AMP:apo-[carboxylase] ligase (AMP-forming), EC 6.3.4.10, 6.3.4.11, 6.3.4.15
   Apo-[carboxylase] + Biotinyl-5-AMP <=> AMP + 2 H+ + Holo-[carboxylase]  (cytosol)
   Genes: eao:BD94_0176

4. 6-Carboxyhexanoyl-Coa:L-Alanine C-Carboxyhexanoyltransferase (Decarboxylating), EC 2.3.1.47
   Pimeloyl-CoA + L-Alanine + H+ <=> 8-Amino-7-oxononanoate + CoA + CO2  (cytosol)
   Genes: ego:BBD34_13655

5. 7,8-diaminonanoate transaminase, EC 2.6.1.62
   S-Adenosyl-L-methionine + 8-Amino-7-oxononanoate <=> S-Adenosyl-4-methylthio-2-oxobutanoate + 7-8-Diaminononanoate  (cytosol)
   Genes: ego:BBD34_13670

6. 7,8-Diaminononanoate:carbon-dioxide cyclo-ligase, EC 6.3.3.3
   7-8-Diaminononanoate + ATP + CO2 => Dethiobiotin + ADP + Phosphate + 3 H+  (cytosol)
   Genes: sgl:SG1466 or ego:BBD34_13660

Subsystem: Biotin metabolism